EMBL GEMs Acidovorax wautersii DSM 27981: Phosphate and sulfur
Organism: Acidovorax wautersii DSM 27981
7 reactions and 1 gene.
The model file names no subsystems; reactions are grouped by the subsystem or pathway that their identifiers have in BiGG, VMH, KEGG or MetaCyc, so a group may be only a fragment of its pathway.

1. FMN dependent monooxygenase  ethanesulfonate (FDMO1)
   O2 + Ethanesulfonate + Flavin mononucleotide reduced => Acetaldehyde + FMN + H+ + H2O + Sulfite  (cytosol)
   Genes: WP_092940106.1

2. FmnRD dependent monooxygenase  methanesulfonate (FDMO_1)
   Methanesulfonate + O2 + Flavin mononucleotide reduced => Formaldehyde + FMN + H+ + H2O + Sulfite  (cytosol)
   Genes: WP_092940106.1

3. FMN dependent monooxygenase  butanesulfonate (FDMO2_1)
   O2 + Butanesulfonate + Flavin mononucleotide reduced => Butanal + FMN + H+ + H2O + Sulfite  (cytosol)
   Genes: WP_092940106.1

4. FMN dependent monooxygenase  hexanesulfonate (FDMO3_1)
   O2 + Flavin mononucleotide reduced + Hexanesulfonate => FMN + H+ + H2O + Sulfite + Hexanal  (cytosol)
   Genes: WP_092940106.1

5. FMN dependent monooxygenase  taurine (FDMO4_1)
   O2 + Taurine + Flavin mononucleotide reduced => FMN + H+ + H2O + Sulfite + Aminoacetaldehyde  (cytosol)
   Genes: WP_092940106.1

6. FMN dependent monooxygenase  sulfoacetate (FDMO5_1)
   O2 + Flavin mononucleotide reduced + Sulfoacetate => FMN + Glyoxylate + H+ + H2O + Sulfite  (cytosol)
   Genes: WP_092940106.1

7. FMN dependent monooxygenase  isethionate (FDMO6_1)
   O2 + Flavin mononucleotide reduced + Isethionate => FMN + Glycolaldehyde + H+ + H2O + Sulfite  (cytosol)
   Genes: WP_092940106.1